Gut microbiome atlas model msp_0781: Fatty acid biosynthesis
Organism: unclassified Christensenellaceae-Catabacteriaceae (metagenomic species pangenome msp_0781)
20 reactions.
The model file names no subsystems; reactions are grouped by the subsystem or pathway that their identifiers have in BiGG, VMH, KEGG or MetaCyc, so a group may be only a fragment of its pathway.

1. Acetyl-CoA:carbon-dioxide ligase (ADP-forming) (rxn00533), EC 6.4.1.2
   ATP + Acetyl-CoA + H2CO3 ⇌ ADP + Phosphate + H+ + Malonyl-CoA  (cytosol)

2. Palmitate:CoA ligase (AMP-forming) (rxn00947), EC 6.2.1.3
   ATP + CoA + H+ + Palmitate → PPi + AMP + Palmitoyl-CoA  (cytosol)

3. (3R)-3-Hydroxybutanoyl-[acyl-carrier protein]:NADP+ oxidoreductase (rxn05339), EC 1.1.1.100, 2.3.1.85, 2.3.1.86
   NADP + (R)-3-Hydroxybutanoyl-[acyl-carrier protein] ⇌ NADPH + H+ + Acetoacetyl-ACP  (cytosol)

4. Octanoyl-[acyl-carrier protein]:malonyl-[acyl-carrier-protein] (rxn05343), EC 2.3.1.41, 2.3.1.85, 2.3.1.86, 2.3.1.179, 2.3.1.180
   H+ + Octanoyl-ACP + Malonyl-acyl-carrierprotein- → CO2 + 3-oxodecanoyl-acp + ACP  (cytosol)

5. (3R)-3-Hydroxydecanoyl-[acyl-carrier-protein]:NADP+ oxidoreductase (rxn05338), EC 1.1.1.100, 2.3.1.85, 2.3.1.86
   NADPH + H+ + 3-oxodecanoyl-acp → NADP + (R)-3-Hydroxydecanoyl-[acyl-carrier protein]  (cytosol)

6. Tetradecanoyl-[acyl-carrier protein]:malonyl-[acyl-carrier-protein] (rxn05344), EC 2.3.1.41, 2.3.1.85, 2.3.1.86, 2.3.1.179, 2.3.1.180
   H+ + Myristoyl-ACP + Malonyl-acyl-carrierprotein- → CO2 + 3-oxohexadecanoyl-acp + ACP  (cytosol)

7. (3R)-3-Hydroxypalmitoyl-[acyl-carrier-protein]:NADP+ oxidoreductase (rxn05336), EC 1.1.1.100, 2.3.1.85, 2.3.1.86
   NADPH + H+ + 3-oxohexadecanoyl-acp → NADP + R-3-hydroxypalmitoyl-acyl-carrierprotein-  (cytosol)

8. dodecanoyl-[acyl-carrier-protein]:malonyl-[acyl-carrier-protein] (rxn05345), EC 2.3.1.41, 2.3.1.85, 2.3.1.86, 2.3.1.179, 2.3.1.180
   H+ + Dodecanoyl-ACP + Malonyl-acyl-carrierprotein- → CO2 + 3-oxotetradecanoyl-acp + ACP  (cytosol)

9. (3R)-3-Hydroxytetradecanoyl-[acyl-carrier-protein]:NADP+ (rxn05342), EC 1.1.1.100, 2.3.1.85, 2.3.1.86
   NADPH + H+ + 3-oxotetradecanoyl-acp → NADP + HMA  (cytosol)

10. butyryl-[acyl-carrier protein]:malonyl-[acyl-carrier-protein] (rxn05346), EC 2.3.1.41, 2.3.1.85, 2.3.1.86, 2.3.1.179, 2.3.1.180
   H+ + Butyryl-ACP + Malonyl-acyl-carrierprotein- → CO2 + 3-Oxohexanoyl-[acp] + ACP  (cytosol)

11. (3R)-3-Hydroxyhexanoyl-[acyl-carrier-protein]:NADP+ oxidoreductase (rxn05337), EC 1.1.1.100, 2.3.1.85, 2.3.1.86
   NADPH + H+ + 3-Oxohexanoyl-[acp] → NADP + D-3-Hydroxyhexanoyl-[acp]  (cytosol)

12. Acyl-[acyl-carrier-protein]:malonyl-[acyl-carrier-protein] (rxn05347), EC 2.3.1.41, 2.3.1.85, 2.3.1.86, 2.3.1.179, 2.3.1.180
   H+ + Malonyl-acyl-carrierprotein- + Acetyl-ACP → CO2 + Acetoacetyl-ACP + ACP  (cytosol)

13. Decanoyl-[acyl-carrier protein]:malonyl-[acyl-carrier-protein] (rxn05348), EC 2.3.1.41, 2.3.1.85, 2.3.1.86, 2.3.1.179, 2.3.1.180
   H+ + Decanoyl-ACP + Malonyl-acyl-carrierprotein- → CO2 + 3-oxododecanoyl-acp + ACP  (cytosol)

14. (3R)-3-Hydroxydodecanoyl-[acyl-carrier-protein]:NADP+ oxidoreductase (rxn05340), EC 1.1.1.100, 2.3.1.85, 2.3.1.86
   NADPH + H+ + 3-oxododecanoyl-acp → NADP + D-3-Hydroxydodecanoyl-[acp]  (cytosol)

15. hexanoyl-[acyl-carrier protein]:malonyl-[acyl-carrier-protein] (rxn05350), EC 2.3.1.41, 2.3.1.85, 2.3.1.86, 2.3.1.179, 2.3.1.180
   H+ + Hexanoyl-ACP + Malonyl-acyl-carrierprotein- → CO2 + 3-oxooctanoyl-acp + ACP  (cytosol)

16. (3R)-3-Hydroxyoctanoyl-[acyl-carrier-protein]:NADP+ oxidoreductase (rxn05341), EC 1.1.1.100, 2.3.1.85, 2.3.1.86
   NADPH + H+ + 3-oxooctanoyl-acp → NADP + (R)-3-Hydroxyoctanoyl-[acyl-carrier protein]  (cytosol)

17. Dodecanoyl-[acyl-carrier-protein] hydrolase (rxn06556), EC 3.1.2.21, 3.1.2.14
   H2O + Dodecanoyl-ACP → H+ + ddca + ACP  (cytosol)

18. 3oxoacyl-acp reductase (c18:0) (rxn07577), EC 1.1.1.100
   NADPH + H+ + 3-Oxostearoyl-[acp] → NADP + 3-Hydroxystearoyl-[acp]  (cytosol)

19. fatty-acyl-ACP hydrolase (rxn08433), EC 3.1.2.14, 3.1.2.-
   H2O + Decanoyl-ACP → H+ + Decanoate + ACP  (cytosol)

20. fatty-acyl-ACP hydrolase (rxn08438), EC 3.1.2.14, 3.1.2.-
   H2O + Octanoyl-ACP → H+ + octanoate + ACP  (cytosol)